dipicolinate biosynthesis in Chlorella ohadii
Subsystem of Chlorella Ohadii GEM (fayazsoleymani/c_ohadii_GEM), a genome-scale metabolic model of Chlorella ohadii. It holds 3 reactions and 6 genes.
The model file names no subsystems; reactions are grouped by the subsystem or pathway that their identifiers have in BiGG, VMH, KEGG or MetaCyc, so a group may be only a fragment of its pathway.

reaction | equation | compartment | EC | gene rule | PMID
4-hydroxy-tetrahydrodipicolinate synthase;dihydrodipicolinate synthase | L-aspartate 4-semialdehyde [cytoplasm] + pyruvate [cytoplasm] + 1.38383e-05 prot_KAI7837050.1 [0] => (2S,4S)-4-hydroxy-2,3,4,5-tetrahydrodipicolinate [cytoplasm] + H2O [cytoplasm] + H+ [cytoplasm] | several | 4.3.3.7 | KAI7838142.1 | -
aspartokinase;aspartate kinase I;aspartate kinase II;aspartate kinase III_mitochondrion | ATP [mitochondrion] + L-aspartate [mitochondrion] => pmet_ASPARTATEKIN-RXN [0] | several | 2.7.2.4 | KAI7836463.1 and KAI7842465.1 and KAI7842466.1 and KAI7846055.1 | -
aspartate-semialdehyde dehydrogenase;aspartate semialdehyde dehydrogenase;aspartate-beta-semialdehyde dehydrogenase | H+ + NADPH + L-aspartyl-4-phosphate => phosphate + NADP+ + L-aspartate 4-semialdehyde | mitochondrion | 1.2.1.11 | KAI7841084.1 | -